# Bacterial chemotaxis - Paenibacillus donghaensis
KEGG pathway pdh02030
Organism: Paenibacillus donghaensis (Prokaryotes > Bacteria > Bacilli > Paenibacillus)
The steps and any description are KEGG's general ones. This genome's genes are matched to them by orthology.
Class: Cellular Processes > Cell motility

Chemotaxis is the process by which cells sense chemical gradients in their environment and then move towards more favorable conditions. In chemotaxis, events at the receptors control autophosphorylation of the CheA histidine kinase, and the phosphohistidine is the substrate for the response regulator CheY, which catalyzes the transfer of the phosphoryl group to a conserved aspartate. The resulting CheY-P can interact with the switch mechanism in the motor. This interaction causes a change in behavior, such as in direction or speed of rotation of flagella.

## Interactions and regulation (reference wiring, genes placed by orthology)
  Key: -> activation, -| inhibition, => induced expression, =| repressed expression, --- binding, -+- dissociation, ..> indirect effect, -/- lost interaction, ... state change.
  B9T62_18205 [cheA] group (B9T62_18205 [cheA], B9T62_16490 [cheA], B9T62_11335 [cheA], B9T62_11860 [cheA]) -> B9T62_16540 [cheY]; B9T62_16495 [cheB] (phosphorylation)
  B9T62_16495 [cheB] -> B9T62_00435 [mcp] group (B9T62_00435 [mcp], B9T62_14475 [mcp], B9T62_01525 [mcp], B9T62_06520 [mcp], B9T62_06695 [mcp], B9T62_06840 [mcp], B9T62_03490 [mcp], B9T62_03570 [mcp], B9T62_04145 [mcp], B9T62_04410 [mcp], B9T62_19550 [mcp], B9T62_18215 [mcp], B9T62_20370 [mcp], B9T62_23310 [mcp], B9T62_29925 [mcp], B9T62_35630 [mcp], B9T62_37830 [mcp], B9T62_38300 [mcp]) (demethylation, inhibition)
  B9T62_00435 [mcp] group -> the complex of B9T62_18210 [cheW]/B9T62_16485 [cheW] + B9T62_18205 [cheA] group
  B9T62_16540 [cheY] ..> the complex of B9T62_16545 [fliN] + B9T62_16550 [fliM] + B9T62_16605 [fliG]
  B9T62_16540 [cheY] -+- B9T62_16480 [cheC]
  B9T62_16480 [cheC] --- B9T62_16475 [cheD]
  B9T62_16475 [cheD] -> B9T62_00435 [mcp] group
  the complex of B9T62_16545 [fliN] + B9T62_16550 [fliM] + B9T62_16605 [fliG] ..> the complex of B9T62_29040 [motA]/B9T62_32590 [motA] + B9T62_29045 [motB]/B9T62_32585 [motB]
  B9T62_20195 [cheR]/B9T62_27435 [cheR]/B9T62_11855 [cheR] -> B9T62_00435 [mcp] group (methylation, inhibition)
  B9T62_26025 [cheX] -| B9T62_16540 [cheY] (dephosphorylation)
  B9T62_16545 [fliN] -| B9T62_16540 [cheY] (dephosphorylation)
  D-Ribose -> B9T62_19790 [rbsB]/B9T62_09455 [rbsB]/B9T62_09945 [rbsB]
  D-Galactose -> B9T62_19785 [mglB]

## Genes
  B9T62_00435: methyl-accepting chemotaxis protein [K03406]
  B9T62_14475: chemotaxis protein [K03406]
  B9T62_01525: methyl-accepting chemotaxis protein [K03406]
  B9T62_06520: hypothetical protein [K03406]
  B9T62_06695: chemotaxis protein [K03406]
  B9T62_06840: methyl-accepting chemotaxis protein [K03406]
  B9T62_03490: hypothetical protein [K03406]
  B9T62_03570: hypothetical protein [K03406]
  B9T62_04145: hypothetical protein [K03406]
  B9T62_04410: methyl-accepting chemotaxis protein [K03406]
  B9T62_19550: methyl-accepting chemotaxis protein [K03406]
  B9T62_18215: methyl-accepting chemotaxis protein [K03406]
  B9T62_20370: methyl-accepting chemotaxis protein [K03406]
  B9T62_23310: chemotaxis protein [K03406]
  B9T62_29925: methyl-accepting chemotaxis protein [K03406]
  B9T62_35630: hypothetical protein [K03406]
  B9T62_37830: hypothetical protein [K03406]
  B9T62_38300: hypothetical protein [K03406]
  B9T62_19790: LacI family transcriptional regulator [K10439]
  B9T62_09455: D-ribose ABC transporter substrate-binding protein RbsB [K10439]
  B9T62_09945: LacI family transcriptional regulator [K10439]
  B9T62_19785: methyl-galactoside ABC transporter substrate-binding protein [K10540]
  B9T62_18205: chemotaxis protein CheA [K03407; EC 2.7.13.3]
  B9T62_16490: chemotaxis protein CheA [K03407; EC 2.7.13.3]
  B9T62_11335: hypothetical protein [K03407; EC 2.7.13.3]
  B9T62_11860: hypothetical protein [K03407; EC 2.7.13.3]
  B9T62_18210: chemotaxis protein CheW [K03408]
  B9T62_16485: chemotaxis protein CheW [K03408]
  B9T62_16540: response regulator [K03413]
  B9T62_16480: CheY-P-specific phosphatase CheC [K03410]
  B9T62_26025: chemotaxis protein CheX [K03409]
  B9T62_16495: chemotaxis response regulator protein-glutamate methylesterase [K03412; EC 3.1.1.61, 3.5.1.44]
  B9T62_16475: chemotaxis protein CheD [K03411; EC 3.5.1.44]
  B9T62_20195: chemotaxis protein CheR [K00575; EC 2.1.1.80]
  B9T62_27435: chemotaxis protein CheR [K00575; EC 2.1.1.80]
  B9T62_11855: hypothetical protein [K00575; EC 2.1.1.80]
  B9T62_16605: flagellar motor switch protein FliG [K02410]
  B9T62_16550: flagellar motor switch protein FliM [K02416]
  B9T62_16545: flagellar motor switch phosphatase FliY [K02417]
  B9T62_29040: motility protein A [K02556]
  B9T62_32590: flagellar motor protein MotA [K02556]
  B9T62_29045: flagellar motor protein [K02557]
  B9T62_32585: flagellar motor protein MotB [K02557]
